Organism: Lotus japonicus
Source: MapMan bin assignment (MapMan store resource 543)

Genes assigned to this bin (1):
- lotjagi3g1v0427700

MapMan bin: Protein homeostasis > ubiquitin-proteasome system > ubiquitin-fold protein deconjugation > ubiquitin deconjugation > UBP deubiquitinase activities > deubiquitinase (UBP6-7)
Identifier: 19.2.3.1.1.4
Parent bin: Protein homeostasis > ubiquitin-proteasome system > ubiquitin-fold protein deconjugation > ubiquitin deconjugation > UBP deubiquitinase activities
